Organism: Avicennia marina
Source: MapMan bin assignment (PLAZA 5.0)

Genes assigned to this bin (1):
- MSTRG.10810

MapMan bin: Protein biosynthesis > organelle machinery > mitochondrial ribosome > mitochondrial ribosome-associated proteins > ribosome biogenesis GTPase (SIN2)
Identifier: 17.7.1.3.3
Parent bin: Protein biosynthesis > organelle machinery > mitochondrial ribosome > mitochondrial ribosome-associated proteins
